Organism: Daucus carota
Source: MapMan bin assignment (PLAZA 5.0)

Genes assigned to this bin (9):
DCAR_010170, DCAR_011025, DCAR_021424, DCAR_011560, DCAR_029906, DCAR_028548, DCAR_008807, DCAR_014027, DCAR_029905

MapMan bin: Carbohydrate metabolism > nucleotide sugar biosynthesis > UDP-L-arabinose biosynthesis > UDP-L-arabinose mutase
Identifier: 3.13.7.3
Parent bin: Carbohydrate metabolism > nucleotide sugar biosynthesis > UDP-L-arabinose biosynthesis
